5-phospho-alpha-D-ribose 1-diphosphate biosynthesis in Pyrobaculum ferrireducens

Class: Metabolic intermediate biosynthesis. Proteins placed by automatic annotation (unreviewed entries).

Sub-pathway: 5-phospho-alpha-D-ribose 1-diphosphate from D-ribose 5-phosphate (route I)
Step 1 of 1: ribose-phosphate diphosphokinase (EC 2.7.6.1). Genes: prs (P186_1552, G7VFG5)
  D-ribose 5-phosphate + ATP = 5-phospho-alpha-D-ribose 1-diphosphate + AMP + H(+) [RHEA:15609]
